EMBL GEMs Gluconacetobacter diazotrophicus PA1 5: Threonine and Lysine Metabolism
Organism: Gluconacetobacter diazotrophicus PA1 5
13 reactions and 17 genes.
The model file names no subsystems; reactions are grouped by the subsystem or pathway that their identifiers have in BiGG, VMH, KEGG or MetaCyc, so a group may be only a fragment of its pathway.

1. Aspartate kinase (ASPK), EC 2.7.2.4
   L-Aspartate + ATP ⇌ 4-Phospho-L-aspartate + ADP  (cytosol)
   Genes: GDIA_RS00685

2. Aspartate-semialdehyde dehydrogenase (ASAD), EC 1.2.1.11
   L-Aspartate 4-semialdehyde + NADP+ + Phosphate ⇌ 4-Phospho-L-aspartate + H+ + NADPH  (cytosol)
   Genes: GDIA_RS10630

3. L-allo-threonine dehydrogenase (ATHRDHr), EC 1.1.1.381
   L-Allo-threonine + NADP+ ⇌ L-2-Amino-3-oxobutanoate + H+ + NADPH  (cytosol)
   Genes: GDIA_RS14095 or GDIA_RS14530

4. Homoserine dehydrogenase (NADPH) (HSDy), EC 1.1.1.3
   L-Homoserine + NADP+ ⇌ L-Aspartate 4-semialdehyde + H+ + NADPH  (cytosol)
   Genes: GDIA_RS12620

5. Dihydrodipicolinate synthase (DHDPS)
   L-Aspartate 4-semialdehyde + Pyruvate → 2,3-Dihydrodipicolinate + H+ + 2 H2O  (cytosol)
   Genes: GDIA_RS04580 or dapA

6. Dihydrodipicolinate reductase (NADPH) (DHDPRy), EC 1.3.1.26
   2,3-Dihydrodipicolinate + H+ + NADPH → NADP+ + 2,3,4,5-Tetrahydrodipicolinate  (cytosol)
   Genes: dapB

7. Tetrahydrodipicolinate succinylase (THDPS), EC 2.3.1.117
   H2O + Succinyl-CoA + 2,3,4,5-Tetrahydrodipicolinate → CoA + N-Succinyl-2-L-amino-6-oxoheptanedioate  (cytosol)
   Genes: dapD

8. Succinyldiaminopimelate transaminase (SDPTA), EC 2.6.1.17
   2-Oxoglutarate + N-Succinyl-LL-2,6-diaminoheptanedioate ⇌ L-Glutamate + N-Succinyl-2-L-amino-6-oxoheptanedioate  (cytosol)
   Genes: GDIA_RS07390 or GDIA_RS10915

9. Homoserine kinase (HSK), EC 2.7.1.39
   ATP + L-Homoserine → ADP + H+ + O-Phospho-L-homoserine  (cytosol)
   Genes: GDIA_RS16395

10. Threonine synthase (THRS), EC 4.2.3.1
   H2O + O-Phospho-L-homoserine → Phosphate + L-Threonine  (cytosol)
   Genes: thrC

11. Succinyl-diaminopimelate desuccinylase (SDPDS), EC 3.5.1.18
   H2O + N-Succinyl-LL-2,6-diaminoheptanedioate → LL-2,6-Diaminoheptanedioate + Succinate  (cytosol)
   Genes: dapE or GDIA_RS04515

12. Diaminopimelate epimerase (DAPE), EC 5.1.1.7
   LL-2,6-Diaminoheptanedioate ⇌ Meso-2,6-Diaminoheptanedioate  (cytosol)
   Genes: dapF

13. Diaminopimelate decarboxylase (DAPDC), EC 4.1.1.20
   Meso-2,6-Diaminoheptanedioate + H+ → CO2 + L-Lysine  (cytosol)
   Genes: lysA

Genes: GDIA_RS10630, GDIA_RS00685, GDIA_RS14095, GDIA_RS14530, lysA, dapF, dapB, GDIA_RS04580, dapA, GDIA_RS12620, GDIA_RS16395, dapE, GDIA_RS04515, GDIA_RS07390, GDIA_RS10915, dapD, thrC